Organism: Beta vulgaris
Source: MapMan bin assignment (PLAZA 5.0)

Genes assigned to this bin (2):
- EL10Ac1g00233
- EL10Ac5g12465

MapMan bin: Lipid metabolism > sphingolipid biosynthesis > serine C-palmitoyltransferase regulator (ORM)
Identifier: 5.4.2
Parent bin: Lipid metabolism > sphingolipid biosynthesis
